A KEGG organism pathway
Organism: Triplophysa dalaica (Eukaryotes > Animals > Fishes > Cypriniformes)
Projected from a reference pathway through KEGG orthologs, so not all of it need apply to this organism.

## Interactions and regulation (reference wiring, genes placed by orthology)
  Key: -> activation, -| inhibition, => induced expression, =| repressed expression, --- binding, -+- dissociation, ..> indirect effect, -/- lost interaction, ... state change.
  dchs1a/dchs2/130411684 [DCHS1_2] -> the complex of wwc1 + nf2b/nf2a + frmd6/zgc:172136/130438568 [FRMD1] (indirect effect)
  fat4/130428172 [FAT4] -> the complex of wwc1 + nf2b/nf2a + frmd6/zgc:172136/130438568 [FRMD1] (indirect effect)
  csnk1e -> the complex of wwc1 + nf2b/nf2a + frmd6/zgc:172136/130438568 [FRMD1] (indirect effect)
  wwc1 -> sav1 (indirect effect)
  ajuba/limd1a/wtip -| sav1; lats2/lats1
  lats2/lats1 -| yap1 (phosphorylation)
  yap1 --- tead3a group (tead3a, tead1a, tead1b, tead3b, 130414646 [TEAD])
  dchs1a/dchs2/130411684 [DCHS1_2] -> the complex of wwc1 + nf2b/nf2a (indirect effect)
  fat4/130428172 [FAT4] -> the complex of wwc1 + nf2b/nf2a (indirect effect)
  csnk1e -> the complex of wwc1 + nf2b/nf2a (indirect effect)
  wwc1 -> sav1 (indirect effect)
  lats2/lats1 -| yap1
  pak1 -> tead3a group (indirect effect)

## Genes
  pak1 (130435522): serine/threonine-protein kinase PAK 1 [K04409; EC 2.7.11.1]
  mob1bb (130408021): MOB kinase activator 1 [K06685]
  mob1a (130419826): MOB kinase activator 1 [K06685]
  lats2 (130427359): serine/threonine-protein kinase LATS1/2 [K08791; EC 2.7.11.1]
  lats1 (130433845): serine/threonine-protein kinase LATS1/2 [K08791; EC 2.7.11.1]
  csnk1e (130439369): casein kinase I [K08960; EC 2.7.11.1]
  tead3a (130409501): transcriptional enhancer factor TEF-5 isoform X1 [K09448]
  tead1a (130414131): transcriptional enhancer factor TEF-1a [K09448]
  130414646: transcriptional enhancer factor TEF-3-like [K09448]
  tead1b (130415736): transcriptional enhancer factor TEF-1 isoform X1 [K09448]
  tead3b (130424530): TEA domain family member 3 b isoform X1 [K09448]
  rassf1 (130429533): Ras association domain-containing protein 1 [K09850]
  rassf2a (130407304): Ras association domain-containing protein 2/4 [K09851]
  rassf4a (130431671): Ras association domain-containing protein 2/4 [K09851]
  rassf6 (130412276): Ras association domain-containing protein 6 [K09854]
  130411684: protocadherin-16-like [K16507]
  dchs1a (130429005): protocadherin-16 [K16507]
  dchs2 (130433569): protocadherin-23 [K16507]
  130428172: protocadherin Fat 4 [K16669]
  fat4 (130438026): protocadherin Fat 4 [K16669]
  ajuba (130428926): LIM domain-containing protein ajuba [K16682]
  limd1a (130433279): LIM domain-containing protein 1 [K16682]
  wtip (130435625): Wilms tumor protein 1-interacting protein homolog [K16682]
  nf2b (130408497): merlin [K16684]
  nf2a (130419216): merlin [K16684]
  wwc1 (130407593): protein KIBRA [K16685]
  sav1 (130431305): scaffold protein salvador [K16686]
  yap1 (130435617): transcriptional coactivator YAP1 [K16687]
  zgc:172136 (130432228): FERM domain-containing protein 1 [K16821]
  130438568: FERM domain-containing protein 1 [K16821]
  frmd6 (130432054): FERM domain-containing protein 6 [K16822]

The pathway described above: Hippo signaling pathway - multiple species - Triplophysa dalaica
KEGG pathway tdw04392
Class: Environmental Information Processing > Signal transduction
